A KEGG organism pathway
Organism: Macaca mulatta (rhesus monkey) (Eukaryotes > Animals > Mammals > Primates)
Genes are placed on KEGG's reference pathway by orthology. The organism may not use every step.

Interactions and regulation (reference wiring, genes placed by orthology)
* Key: -> activation, -| inhibition, => induced expression, =| repressed expression, --- binding, -+- dissociation, ..> indirect effect, -/- lost interaction, ... state change.
* GSK3B -/- CTNNB1
* CTNNB1 -> TCF7 group (TCF7, TCF7L1, TCF7L2, LEF1)
* TCF7 group => BIRC5; MYC; CCND1
* KRAS -> PIK3CA group (PIK3CA, PIK3CD, PIK3CB, PIK3R1, PIK3R3, PIK3R2); BRAF/RAF1/ARAF; RALGDS group (RALGDS, 100426259 [RALGDS], 106992479 [RALGDS], 106995478 [RALGDS], 106995524 [RALGDS], 114670406 [RALGDS], 710293 [RALGDS], 710997 [RALGDS], 711158 [RALGDS], 713249 [RALGDS])
* PIK3CA group -> AKT1/AKT2/AKT3
* AKT1/AKT2/AKT3 phosphorylates GSK3B, BAD and CASP9
* BRAF/RAF1/ARAF phosphorylates MAP2K1/MAP2K2
* MAP2K1/MAP2K2 phosphorylates MAPK1/MAPK3
* MAPK1/MAPK3 phosphorylates JUN, FOS and MYC
* MYC => CCND1
* FOS => CCND1
* JUN => CCND1
* RALGDS group -> RALA/RALB
* RALA/RALB -> RAC1 group (RAC1, RAC2, RAC3, RHOA, 695596 [RAC1])
* RAC1 group -> MAPK10/MAPK8/MAPK9
* the complex of TGFBR1 + TGFBR2/114675335 [TGFBR2] -/- SMAD2/SMAD3
* SMAD2/SMAD3 --- SMAD4
* CASP3 -> DCC
* DCC -/- the complex of CASP9 + APPL1
* the complex of CASP9 + APPL1 -/- CASP3
* BAX -| BCL2
* EGF -> EGFR
* EGFR -> GRB2
* EGFR -> PIK3CA group (indirect effect)
* GRB2 -> SOS2/SOS1
* SOS2/SOS1 -> HRAS/KRAS/NRAS
* HRAS/KRAS/NRAS -> BRAF/RAF1/ARAF
* BRAF/RAF1/ARAF -> MAP2K1/MAP2K2 (phosphorylation)
* MAP2K1/MAP2K2 -> MAPK1/MAPK3 (phosphorylation)
* PIK3CA group -> Phosphatidylinositol-3,4,5-trisphosphate
* Phosphatidylinositol-3,4,5-trisphosphate -> AKT1/AKT2/AKT3
* AKT1/AKT2/AKT3 -> MTOR
* MTOR -> RPS6KB1/RPS6KB2
* PMAIP1 -| BCL2
* BCL2L11 -| BCL2
* BAD -| BCL2
* BBC3 -| BCL2
* TP53 -/- CDKN1A; GADD45G/GADD45A/GADD45B; BAX; BAK1/114675515 [BAK]; DDB2/114672263 [DDB2]; POLK
* TGFA -> EGFR
* EREG -> EGFR
* AREG -> EGFR

Genes
* PIK3CA (709959): phosphatidylinositol 4,5-bisphosphate 3-kinase catalytic subunit alpha isoform [K00922; EC 2.7.1.153]
* PIK3CD (710552): phosphatidylinositol 4,5-bisphosphate 3-kinase catalytic subunit delta isoform isoform X1 [K00922; EC 2.7.1.153]
* PIK3CB (716098): phosphatidylinositol 4,5-bisphosphate 3-kinase catalytic subunit beta isoform isoform X1 [K00922; EC 2.7.1.153]
* APC (693443): adenomatous polyposis coli protein isoform X1 [K02085]
* APC2 (707345): adenomatous polyposis coli protein 2 isoform X1 [K02085]
* CTNNB1 (574265): catenin beta-1 [K02105]
* AXIN1 (100424087): axin-1 isoform X1 [K02157]
* BAD (717740): bcl2-associated agonist of cell death [K02158]
* BAX (718948): apoptosis regulator BAX [K02159]
* BCL2 (707407): apoptosis regulator Bcl-2 [K02161]
* CASP3 (694473): caspase-3 [K02187; EC 3.4.22.56]
* TCF7 (710234): transcription factor 7 isoform X3 [K02620]
* PIK3R1 (698996): phosphatidylinositol 3-kinase regulatory subunit alpha [K02649]
* PIK3R3 (707310): phosphatidylinositol 3-kinase regulatory subunit gamma [K02649]
* PIK3R2 (719367): phosphatidylinositol 3-kinase regulatory subunit beta [K02649]
* HRAS (698830): GTPase HRas [K02833]
* GSK3B (713114): glycogen synthase kinase-3 beta isoform X1 [K03083; EC 2.7.11.26]
* SOS2 (705601): son of sevenless homolog 2 [K03099]
* SOS1 (713777): son of sevenless homolog 1 isoform X1 [K03099]
* POLK (705713): DNA polymerase kappa isoform X1 [K03511; EC 2.7.7.7]
* EGF (698619): pro-epidermal growth factor isoform X2 [K04357]
* EGFR (613027): epidermal growth factor receptor isoform X1 [K04361; EC 2.7.10.1]
* GRB2 (702041): growth factor receptor-bound protein 2 [K04364]
* BRAF (693554): serine/threonine-protein kinase B-raf isoform X1 [K04365; EC 2.7.11.1]
* RAF1 (694725): RAF proto-oncogene serine/threonine-protein kinase [K04366; EC 2.7.11.1]
* MAP2K1 (710415): dual specificity mitogen-activated protein kinase kinase 1 [K04368; EC 2.7.12.2]
* MAP2K2 (721821): dual specificity mitogen-activated protein kinase kinase 2 isoform X1 [K04369; EC 2.7.12.2]
* MAPK1 (698569): mitogen-activated protein kinase 1 [K04371; EC 2.7.11.24]
* MAPK3 (708938): mitogen-activated protein kinase 3 isoform X1 [K04371; EC 2.7.11.24]
* MYC (694626): myc proto-oncogene protein [K04377]
* FOS (702077): proto-oncogene c-Fos [K04379]
* AXIN2 (718566): axin-2 isoform X1 [K04385]
* 114675335: LOW QUALITY PROTEIN: TGF-beta receptor type-2-like [K04388; EC 2.7.11.30]
* TGFBR2 (703088): TGF-beta receptor type-2 precursor [K04388; EC 2.7.11.30]
* 695596: ras-related C3 botulinum toxin substrate 1-like; K04392 Ras-related C3 botulinum toxin substrate 1 [K04392]
* RAC1 (717755): ras-related C3 botulinum toxin substrate 1 isoform X1 [K04392]
* CASP9 (694544): caspase-9 [K04399; EC 3.4.22.62]
* GADD45G (697835): growth arrest and DNA damage-inducible protein GADD45 gamma [K04402]
* GADD45A (701054): growth arrest and DNA damage-inducible protein GADD45 alpha [K04402]
* GADD45B (711257): growth arrest and DNA damage-inducible protein GADD45 beta [K04402]
* MAPK10 (699736): mitogen-activated protein kinase 10 isoform 1 [K04440; EC 2.7.11.24]
* MAPK8 (711115): mitogen-activated protein kinase 8 isoform X1 [K04440; EC 2.7.11.24]
* MAPK9 (715782): mitogen-activated protein kinase 9 isoform X2 [K04440; EC 2.7.11.24]
* JUN (716452): transcription factor AP-1 [K04448]
* TP53 (716170): cellular tumor antigen p53 [K04451]
* AKT1 (697747): RAC-alpha serine/threonine-protein kinase [K04456; EC 2.7.11.1]
* AKT2 (700591): RAC-beta serine/threonine-protein kinase [K04456; EC 2.7.11.1]
* AKT3 (714717): RAC-gamma serine/threonine-protein kinase [K04456; EC 2.7.11.1]
* TCF7L1 (694560): transcription factor 7-like 1 isoform X2 [K04490]
* TCF7L2 (701759): transcription factor 7-like 2 isoform X9 [K04491]
* LEF1 (695776): lymphoid enhancer-binding factor 1 isoform X3 [K04492]
* SMAD2 (697581): mothers against decapentaplegic homolog 2 [K04500]
* SMAD4 (701803): mothers against decapentaplegic homolog 4 [K04501]
* CCND1 (574320): G1/S-specific cyclin-D1 [K04503]
* RHOA (706455): transforming protein RhoA [K04513]
* TGFBR1 (714952): TGF-beta receptor type-1 isoform X2 [K04674; EC 2.7.11.30]
* RPS6KB1 (711979): ribosomal protein S6 kinase beta-1 isoform X1 [K04688; EC 2.7.11.1]
* RPS6KB2 (721731): ribosomal protein S6 kinase beta-2 isoform X2 [K04688; EC 2.7.11.1]
* CDKN1A (719199): cyclin-dependent kinase inhibitor 1 [K06625]
* DCC (693352): netrin receptor DCC isoform X1 [K06765]
* MTOR (106992736): serine/threonine-protein kinase mTOR [K07203; EC 2.7.11.1]
* KRAS (707977): GTPase KRas [K07827]
* NRAS (709089): GTPase NRas [K07828]
* RALA (703440): ras-related protein Ral-A [K07834]
* RALB (695852): ras-related protein Ral-B [K07835]
* RAC2 (696709): ras-related C3 botulinum toxin substrate 2 [K07860]
* RAC3 (719305): ras-related C3 botulinum toxin substrate 3 isoform X1 [K07861]
* BIRC5 (709565): baculoviral IAP repeat-containing protein 5 [K08731]
* 100426259: ral guanine nucleotide dissociation stimulator [K08732]
* 106992479: ral guanine nucleotide dissociation stimulator [K08732]
* 106995478: ral guanine nucleotide dissociation stimulator [K08732]
* 106995524: ral guanine nucleotide dissociation stimulator [K08732]
* 114670406: ral guanine nucleotide dissociation stimulator [K08732]
* 710293: ral guanine nucleotide dissociation stimulator [K08732]
* 710997: ral guanine nucleotide dissociation stimulator [K08732]
* 711158: ral guanine nucleotide dissociation stimulator [K08732]
* 713249: ral guanine nucleotide dissociation stimulator [K08732]
* RALGDS (714436): ral guanine nucleotide dissociation stimulator isoform X4 [K08732]
* APPL1 (100425753): DCC-interacting protein 13-alpha isoform X2 [K08733]
* MLH1 (698782): DNA mismatch repair protein Mlh1 isoform X1 [K08734]
* MSH2 (718017): DNA mismatch repair protein Msh2 [K08735]
* MSH3 (711187): DNA mismatch repair protein Msh3 isoform X1 [K08736]
* MSH6 (715701): DNA mismatch repair protein Msh6 [K08737]
* CYCS (100425223): cytochrome c [K08738]
* 106995399: cytochrome c [K08738]
* 698225: cytochrome c [K08738]
* 699951: cytochrome c [K08738]
* 701246: cytochrome c [K08738]
* 702488: cytochrome c [K08738]
* 705449: cytochrome c [K08738]
* 711309: cytochrome c [K08738]
* 712148: cytochrome c [K08738]
* 716056: cytochrome c [K08738]
* TGFA (613031): protransforming growth factor alpha isoform X2 [K08774]
* ARAF (707169): serine/threonine-protein kinase A-Raf [K08845; EC 2.7.11.1]
* AREG (702396): amphiregulin [K09782]
* EREG (702502): proepiregulin [K09784]
* PMAIP1 (702789): phorbol-12-myristate-13-acetate-induced protein 1 [K10131]
* BBC3 (717955): bcl-2-binding component 3 [K10132]
* 114672263: DNA damage-binding protein 2 [K10140]
* DDB2 (713813): DNA damage-binding protein 2 [K10140]
* TGFB1 (106992315): transforming growth factor beta-1 proprotein isoform X2 [K13375]
* TGFB2 (707540): transforming growth factor beta-2 precursor [K13376]
* TGFB3 (703239): transforming growth factor beta-3 precursor [K13377]
* 114675515: bcl-2 homologous antagonist/killer-like [K14021]
* BAK1 (706534): bcl-2 homologous antagonist/killer [K14021]
* BCL2L11 (697082): bcl-2-like protein 11 isoform X1 [K16341]
* SMAD3 (711355): mothers against decapentaplegic homolog 3 [K23605]

This pathway is Colorectal cancer - Macaca mulatta (rhesus monkey).
KEGG pathway mcc05210
Class: Human Diseases > Cancer: specific types

Colorectal cancer (CRC) is the second largest cause of cancer-related deaths in Western countries. CRC arises from the colorectal epithelium as a result of the accumulation of genetic alterations in defined oncogenes and tumour suppressor genes (TSG). Two major mechanisms of genomic instability have been identified in sporadic CRC progression. The first, known as chromosomal instability (CIN), results from a series of genetic changes that involve the activation of oncogenes such as K-ras and inactivation of TSG such as p53, DCC/Smad4, and APC. The second, known as microsatellite instability (MSI), results from inactivation of the DNA mismatch repair genes MLH1 and/or MSH2 by hypermethylation of their promoter, and secondary mutation of genes with coding microsatellites, such as transforming growth factor receptor II (TGF-RII) and BAX. Hereditary syndromes have germline mutations in specific genes (mutation in the tumour suppressor gene APC on chromosome 5q in FAP, mutated DNA mismatch repair genes in HNPCC).
